Organism: Flavobacterium fontis. Proteins placed by automatic annotation (unreviewed entries).

Sub-pathway: protein N(6)-(lipoyl)lysine from octanoyl-[acyl-carrier-protein]
Step 1 of 2: lipoyl(octanoyl) transferase (EC 2.3.1.181). Genes: lipB (SAMN05444377_11365, A0A1M5CZS8)
  octanoyl-[ACP] + L-lysyl-[protein] = N(6)-octanoyl-L-lysyl-[protein] + holo-[ACP] + H(+) [RHEA:17665]
Step 2 of 2: lipoyl synthase (EC 2.8.1.8). Genes: lipA (SAMN05444377_11081, A0A1M5C3D5)
  [[Fe-S] cluster scaffold protein carrying a second [4Fe-4S](2+) cluster] + N(6)-octanoyl-L-lysyl-[protein] + 2 oxidized [2Fe-2S]-[ferredoxin] + 2 S-adenosyl-L-methionine + 4 H(+) = [[Fe-S] cluster scaffold protein] + N(6)-[(R)-dihydrolipoyl]-L-lysyl-[protein] + 4 Fe(3+) + 2 hydrogen sulfide + 2 5'-deoxyadenosine + 2 L-methionine + 2 reduced [2Fe-2S]-[ferredoxin] [RHEA:16585]

Pathway: protein lipoylation via endogenous pathway (protein modification) in Flavobacterium fontis.
